Lipoprotein biosynthesis (diacylglyceryl transfer) in Emticicia agri

Class: Protein modification. Proteins placed by automatic annotation (unreviewed entries).

Member: phosphatidylglycerol--prolipoprotein diacylglyceryl transferase (EC 2.5.1.145). Genes: lgt (EWM59_19100, A0A4Q5LWS6)
  L-cysteinyl-[prolipoprotein] + a 1,2-diacyl-sn-glycero-3-phospho-(1'-sn-glycerol) = an S-1,2-diacyl-sn-glyceryl-L-cysteinyl-[prolipoprotein] + sn-glycerol 1-phosphate + H(+) [RHEA:56712]
